Organism: Glycomyces paridis. Proteins placed by automatic annotation (unreviewed entries).

Sub-pathway: (S)-dihydroorotate from bicarbonate
Step 1 of 3: carbamoyl-phosphate synthase (glutamine-hydrolyzing) (EC 6.3.5.5); glutaminase (EC 3.5.1.2). Genes: carA (E9998_05025, A0A4S8PJ92)
  hydrogencarbonate + L-glutamine + 2 ATP + H2O = carbamoyl phosphate + L-glutamate + 2 ADP + phosphate + 2 H(+) [RHEA:18633]
  L-glutamine + H2O = L-glutamate + NH4(+) [RHEA:15889]
Step 1 of 3: carbamoyl-phosphate synthase (glutamine-hydrolyzing) (EC 6.3.5.5); carbamoyl-phosphate synthase (ammonia) (EC 6.3.4.16). Genes: carB (E9998_05030, A0A4S8PJ86)
  hydrogencarbonate + L-glutamine + 2 ATP + H2O = carbamoyl phosphate + L-glutamate + 2 ADP + phosphate + 2 H(+) [RHEA:18633]
  hydrogencarbonate + NH4(+) + 2 ATP = carbamoyl phosphate + 2 ADP + phosphate + 2 H(+) [RHEA:18029]
Step 2 of 3: aspartate carbamoyltransferase (EC 2.1.3.2). Genes: pyrB (E9998_05015, A0A4S8PLW5)
  carbamoyl phosphate + L-aspartate = N-carbamoyl-L-aspartate + phosphate + H(+) [RHEA:20013]
Step 3 of 3: dihydroorotase (EC 3.5.2.3). Genes: pyrC (E9998_05020, A0A4V4HPP2)
  (S)-dihydroorotate + H2O = N-carbamoyl-L-aspartate + H(+) [RHEA:24296]

Sub-pathway: orotate from (S)-dihydroorotate (quinone route)
Step 1 of 1: dihydroorotate dehydrogenase (quinone) (EC 1.3.5.2). Genes: pyrD (E9998_05035, A0A4S8PQE0)
  (S)-dihydroorotate + a quinone = orotate + a quinol [RHEA:30187]

Sub-pathway: UMP from orotate
Step 1 of 2: orotate phosphoribosyltransferase (EC 2.4.2.10). Genes: pyrE (E9998_02280, A0A4S8PN18)
  orotidine 5'-phosphate + diphosphate = orotate + 5-phospho-alpha-D-ribose 1-diphosphate [RHEA:10380]
Step 2 of 2: orotidine-5'-phosphate decarboxylase (EC 4.1.1.23). Genes: pyrF (E9998_05040, A0A4S8PJ93)
  orotidine 5'-phosphate + H(+) = UMP + CO2 [RHEA:11596]

Pathway: UMP biosynthesis via de novo pathway (pyrimidine metabolism) in Glycomyces paridis.
